N(7)-methylguanine-tRNA biosynthesis in Sphingomonas kaistensis

Class: tRNA modification. Proteins placed by automatic annotation (unreviewed entries).

Member: tRNA (guanine(46)-N(7))-methyltransferase (EC 2.1.1.33). Genes: trmB (GGQ97_001646, A0A7X5Y6W5)
  guanosine(46) in tRNA + S-adenosyl-L-methionine = N(7)-methylguanosine(46) in tRNA + S-adenosyl-L-homocysteine [RHEA:42708]
